# Histidine metabolism - Microvirgula aerodenitrificans
KEGG pathway maer00340
Organism: Microvirgula aerodenitrificans (Prokaryotes > Bacteria > Betaproteobacteria > Microvirgula)
Genes are placed on KEGG's reference pathway by orthology. The organism may not use every step.
Class: Metabolism > Amino acid metabolism

## Histidine biosynthesis, PRPP => histidine (module M00026, complete in this genome)
1. 5-Phospho-alpha-D-ribose 1-diphosphate <=> 1-(5-Phospho-D-ribosyl)-ATP. 1-(5-Phospho-D-ribosyl)-ATP + Diphosphate <=> ATP + 5-Phospho-alpha-D-ribose 1-diphosphate (R01071, EC 2.4.2.17). Catalysed by ATP phosphoribosyltransferase: DAI18_07790; ATP phosphoribosyltransferase regulatory subunit: DAI18_02310.
2. 1-(5-Phospho-D-ribosyl)-ATP => Phosphoribosyl-AMP. 1-(5-Phospho-D-ribosyl)-ATP + H2O <=> Phosphoribosyl-AMP + Diphosphate (R04035, EC 3.6.1.31). Catalysed by phosphoribosyl-ATP pyrophosphohydrolase: DAI18_07840.
3. Phosphoribosyl-AMP => 5-(5-Phospho-D-ribosylaminoformimino)-1-(5-phosphoribosyl)-imidazole-4-carboxamide. Phosphoribosyl-AMP + H2O <=> 5-(5-Phospho-D-ribosylaminoformimino)-1-(5-phosphoribosyl)-imidazole-4-carboxamide (R04037, EC 3.5.4.19). Catalysed by phosphoribosyl-AMP cyclohydrolase: DAI18_07835.
4. 5-(5-Phospho-D-ribosylaminoformimino)-1-(5-phosphoribosyl)-imidazole-4-carboxamide <=> N-(5'-Phospho-D-1'-ribulosylformimino)-5-amino-1-(5''-phospho-D-ribosyl)-4-imidazolecarboxamide (R04640, EC 5.3.1.16). Catalysed by phosphoribosylformimino-5-aminoimidazole carboxamide ribotide isomerase: DAI18_07825.
5. N-(5'-Phospho-D-1'-ribulosylformimino)-5-amino-1-(5''-phospho-D-ribosyl)-4-imidazolecarboxamide => D-erythro-1-(Imidazol-4-yl)glycerol 3-phosphate. N-(5'-Phospho-D-1'-ribulosylformimino)-5-amino-1-(5''-phospho-D-ribosyl)-4-imidazolecarboxamide + L-Glutamine <=> D-erythro-1-(Imidazol-4-yl)glycerol 3-phosphate + 1-(5'-Phosphoribosyl)-5-amino-4-imidazolecarboxamide + L-Glutamate (R04558, EC 4.3.2.10). Catalysed by imidazole glycerol-phosphate synthase subunit HisF: DAI18_07830; imidazole glycerol-phosphate synthase subunit HisH: DAI18_07815.
6. D-erythro-1-(Imidazol-4-yl)glycerol 3-phosphate => 3-(Imidazol-4-yl)-2-oxopropyl phosphate. D-erythro-1-(Imidazol-4-yl)glycerol 3-phosphate <=> 3-(Imidazol-4-yl)-2-oxopropyl phosphate + H2O (R03457, EC 4.2.1.19). Catalysed by imidazoleglycerol-phosphate dehydratase: DAI18_07810.
7. 3-(Imidazol-4-yl)-2-oxopropyl phosphate <=> L-Histidinol phosphate. L-Histidinol phosphate + 2-Oxoglutarate <=> 3-(Imidazol-4-yl)-2-oxopropyl phosphate + L-Glutamate (R03243, EC 2.6.1.9). Catalysed by histidinol-phosphate aminotransferase: hisC (DAI18_17475), DAI18_02830, DAI18_07805.
8. L-Histidinol phosphate => L-Histidinol. Reaction R03013. No gene is listed for this step.
9. L-Histidinol => L-Histidinal. L-Histidinol + NAD+ <=> L-Histidinal + NADH + H+ (R03012, EC 1.1.1.23). Catalysed by histidinol dehydrogenase: hisD (DAI18_07800).
10. L-Histidinal => L-Histidine. L-Histidinal + H2O + NAD+ <=> L-Histidine + NADH + H+ (R01163, EC 1.1.1.23). Catalysed by histidinol dehydrogenase: hisD.

## Histidine degradation, histidine => N-formiminoglutamate => glutamate (module M00045, partly present)
1. L-Histidine => Urocanate. L-Histidine <=> Urocanate + Ammonia (R01168, EC 4.3.1.3). Catalysed by histidine ammonia-lyase: DAI18_09420, hutH (DAI18_13895).
2. Urocanate => 4-Imidazolone-5-propanoate. 4-Imidazolone-5-propanoate <=> Urocanate + H2O (R02914, EC 4.2.1.49). Catalysed by urocanate hydratase: DAI18_13870.
3. 4-Imidazolone-5-propanoate => N-Formimino-L-glutamate. 4-Imidazolone-5-propanoate + H2O <=> N-Formimino-L-glutamate (R02288, EC 3.5.2.7). Catalysed by imidazolonepropionase: DAI18_13865.
4. N-Formimino-L-glutamate => N-Formyl-L-glutamate. Reaction R02286. No gene is listed for this step.
5. N-Formyl-L-glutamate => L-Glutamate. Reaction R00525. No gene is listed for this step.

## Modules complete in this genome
* Histidine biosynthesis, PRPP => histidine (M00026)
